Mycolic acid biosynthesis - Trichlorobacter ammonificans
KEGG pathway tamm00074
Organism: Trichlorobacter ammonificans (Prokaryotes > Bacteria > Thermodesulfobacteriota > Trichlorobacter)
Genes are placed on KEGG's reference pathway by orthology. The organism may not use every step.
Class: Metabolism > Lipid metabolism

Mycolic acids are alpha-alkyl, beta-hydroxy long-chain fatty acids, which are essential components of the cell walls of mycobacteria and related bacteria such as Nocardia and Rhodococcus. The structures of mycolic acids are composed of a meromycolic chain and an alpha-branch. Functional groups and carbon chain lengths vary depending on the genus, species and strain levels of bacteria. Corynebacteria also synthesize mycolic acids, called corynomycolic acids, which are shorter and less modified than mycobacterial mycolic acids. In mycobacteria, the biosynthetic pathway starts with de novo synthesis and elongation of fatty acids by FAS I and FAS II, respectively. FAS II products undergo further elongation, desaturation and modification to produce meromycolic acids, while carboxylation of very-long-chain acyl-CoA further elongated by FAS I yields carboxyacyl-CoA (alpha-branch). Mycolic beta-ketoester formed by condensation of the activated meromycolic chain and the carboxylated acyl chain, upon reduction, leads to the mature mycolate, TMM (trehalose monomycolate). Mycolyltransferase (Ag85) then catalyzes the transfer of a mycolate from TMM to the cell wall arabinogalactan and to other TMMs to form mAGP and TDM (trehalose dimycolate), respectively.

## Reactions
- Malonyl-CoA + Acyl-carrier protein => Malonyl-[acyl-carrier protein]. Malonyl-CoA + Acyl-carrier protein <=> CoA + Malonyl-[acyl-carrier protein] (R01626, EC 2.3.1.39). Catalysed by [acyl-carrier-protein] S-malonyltransferase: fabD (GEAMG1_1183).
- Apo-[acyl-carrier protein] => Acyl-carrier protein. CoA + Apo-[acyl-carrier protein] <=> Adenosine 3',5'-bisphosphate + Acyl-carrier protein (R01625, EC 2.7.8.7). Catalysed by holo-[acyl-carrier protein] synthase: acpS (GEAMG1_1613).

## Other genes on the map
- acpP (GEAMG1_1186): acyl carrier protein [K02078]
